L-lysine biosynthesis via DAP pathway in Lutibaculum baratangense AMV1

Class: Amino-acid biosynthesis. Proteins placed by automatic annotation (unreviewed entries).

Sub-pathway: (S)-tetrahydrodipicolinate from L-aspartate
Step 1 of 4: aspartate kinase (EC 2.7.2.4). Genes: N177_2531 (V4QWG1)
  L-aspartate + ATP = 4-phospho-L-aspartate + ADP [RHEA:23776]
Step 2 of 4: aspartate-semialdehyde dehydrogenase (EC 1.2.1.11). Genes: asd (N177_2166, V4TF94)
  L-aspartate 4-semialdehyde + phosphate + NADP(+) = 4-phospho-L-aspartate + NADPH + H(+) [RHEA:24284]
Step 3 of 4: 4-hydroxy-tetrahydrodipicolinate synthase (EC 4.3.3.7). Genes: dapA (N177_3295, V4QTX2)
  L-aspartate 4-semialdehyde + pyruvate = (2S,4S)-4-hydroxy-2,3,4,5-tetrahydrodipicolinate + H2O + H(+) [RHEA:34171]
Step 4 of 4: 4-hydroxy-tetrahydrodipicolinate reductase (EC 1.17.1.8). Genes: dapB (N177_1420, V4RSG7)
  (S)-2,3,4,5-tetrahydrodipicolinate + NAD(+) + H2O = (2S,4S)-4-hydroxy-2,3,4,5-tetrahydrodipicolinate + NADH + H(+) [RHEA:35323]
  (S)-2,3,4,5-tetrahydrodipicolinate + NADP(+) + H2O = (2S,4S)-4-hydroxy-2,3,4,5-tetrahydrodipicolinate + NADPH + H(+) [RHEA:35331]

Sub-pathway: LL-2,6-diaminopimelate from (S)-tetrahydrodipicolinate (succinylase route)
Step 1 of 3: 2,3,4,5-tetrahydropyridine-2,6-dicarboxylate N-succinyltransferase (EC 2.3.1.117). Genes: dapD (N177_0408, V4R4W2)
  (S)-2,3,4,5-tetrahydrodipicolinate + succinyl-CoA + H2O = (S)-2-succinylamino-6-oxoheptanedioate + CoA [RHEA:17325]
Step 3 of 3: succinyl-diaminopimelate desuccinylase (EC 3.5.1.18). Genes: dapE (N177_0410, V4RP01)
  N-succinyl-(2S,6S)-2,6-diaminopimelate + H2O = (2S,6S)-2,6-diaminopimelate + succinate [RHEA:22608]

Sub-pathway: DL-2,6-diaminopimelate from LL-2,6-diaminopimelate
Step 1 of 1: diaminopimelate epimerase (EC 5.1.1.7). Genes: dapF (N177_1409, V4RL92)
  (2S,6S)-2,6-diaminopimelate = meso-2,6-diaminopimelate [RHEA:15393]

Sub-pathway: L-lysine from DL-2,6-diaminopimelate
Step 1 of 1: diaminopimelate decarboxylase (EC 4.1.1.20). Genes: lysA (N177_0872, V4R367)
  meso-2,6-diaminopimelate + H(+) = L-lysine + CO2 [RHEA:15101]
